A KEGG organism pathway
Organism: Sulfurospirillum deleyianum (Prokaryotes > Bacteria > Campylobacterota > Sulfurospirillum)
The steps and any description are KEGG's general ones. This genome's genes are matched to them by orthology.

## Reactions
* Hydrogen selenide => Selenophosphoric acid. ATP + Hydrogen selenide + H2O <=> AMP + Selenophosphoric acid + Orthophosphate (R03595, EC 2.7.9.3). Catalysed by selenide, water dikinase: Sdel_2053.
* L-Seryl-tRNA(Sec) + Selenophosphoric acid => L-Selenocysteinyl-tRNA(Sec). L-Seryl-tRNA(Sec) + Selenophosphoric acid <=> L-Selenocysteinyl-tRNA(Sec) + Orthophosphate (R08219, EC 2.9.1.1). Catalysed by L-seryl-tRNA(Ser) seleniumtransferase: Sdel_2082.
* Selenate => Adenylyl selenate. ATP + Selenate <=> Diphosphate + Adenylyl selenate (R04929, EC 2.7.7.4). Catalysed by sulfate adenylyltransferase: Sdel_1709.
* L-Selenocystathionine => Selenohomocysteine. L-Selenocystathionine + H2O <=> Selenohomocysteine + Ammonia + Pyruvate (R04941, EC 4.4.1.13). Catalysed by cysteine-S-conjugate beta-lyase: Sdel_1447.
* Selenohomocysteine => L-Selenomethionine. Selenohomocysteine + 5-Methyltetrahydropteroyltri-L-glutamate <=> L-Selenomethionine + Tetrahydropteroyltri-L-glutamate (R09365, EC 2.1.1.13, 2.1.1.14). Catalysed by 5-methyltetrahydrofolate--homocysteine methyltransferase: Sdel_1488; 5-methyltetrahydropteroyltriglutamate--homocysteine methyltransferase: Sdel_0831.
* L-Selenomethionine => Selenomethionyl-tRNA(Met). ATP + L-Selenomethionine + tRNA(Met) <=> AMP + Diphosphate + Selenomethionyl-tRNA(Met) (R04773, EC 6.1.1.10). Catalysed by methionyl-tRNA synthetase: Sdel_0673.
* Selenite => Hydrogen selenide. Hydrogen selenide + 3 NADP+ + 3 H2O <=> Selenite + 3 NADPH + 5 H+ (R03596, EC 1.8.1.9). Catalysed by thioredoxin reductase (NADPH): Sdel_0172, Sdel_1311.
* Methylselenic acid => Methaneselenol. 2 NADPH + 2 H+ + Methylselenic acid <=> 2 NADP+ + 2 H2O + Methaneselenol (R09372, EC 1.8.1.9). Catalysed by thioredoxin reductase (NADPH): Sdel_0172, Sdel_1311.

## Compounds on the reference map, across all species
Protein; L-Alanine; Hydrogen selenide; Dimethyl selenide; Selenophosphoric acid; L-Selenomethionine; Selenomethionyl-tRNA(Met); Selenite; Adenylyl selenate; L-Selenocysteine; Se-Methyl-L-selenocysteine; Se-Methylselenomethionine; gamma-Glutamyl-Se-methylselenocysteine; Selenate; Selenohomocysteine; L-Selenocystathionine; Methaneselenol; L-Seryl-tRNA(Sec); L-Selenocysteinyl-tRNA(Sec); O-Phosphoseryl-tRNA(Sec); Selenodiglutathione; Glutathioselenol; Trimethylselenonium; 1-Methylseleno-N-acetyl-D-galactosamine; Methylselenic acid; Methylselenopyruvate; Methylselenocysteine Se-oxide

This pathway is Selenocompound metabolism - Sulfurospirillum deleyianum.
KEGG pathway sdl00450
Class: Metabolism > Metabolism of other amino acids
